Organism: Acetobacter nitrogenifigens DSM 23921 = NBRC 105050. Proteins placed by automatic annotation (unreviewed entries).

Sub-pathway: chorismate from D-erythrose 4-phosphate and phosphoenolpyruvate
Step 2 of 7: 3-dehydroquinate synthase (EC 4.2.3.4); shikimate kinase (EC 2.7.1.71). Genes: aroB (ANI02nite_04460, A0A511X6J8)
  7-phospho-2-dehydro-3-deoxy-D-arabino-heptonate = 3-dehydroquinate + phosphate [RHEA:21968]
  shikimate + ATP = 3-phosphoshikimate + ADP + H(+) [RHEA:13121]
Step 3 of 7: 3-dehydroquinate dehydratase (EC 4.2.1.10). Genes: aroQ (ANI02nite_01800, A0A511X5S7)
  3-dehydroquinate = 3-dehydroshikimate + H2O [RHEA:21096]
Step 4 of 7: shikimate dehydrogenase (NADP(+)) (EC 1.1.1.25). Genes: aroE_1 (ANI02nite_00880, A0A511X5J5), aroE_2 (ANI02nite_17650, A0A511XAE6)
  shikimate + NADP(+) = 3-dehydroshikimate + NADPH + H(+) [RHEA:17737]
Step 6 of 7: 3-phosphoshikimate 1-carboxyvinyltransferase (EC 2.5.1.19). Genes: aroA (ANI02nite_13020, A0A511X902)
  3-phosphoshikimate + phosphoenolpyruvate = 5-O-(1-carboxyvinyl)-3-phosphoshikimate + phosphate [RHEA:21256]
Step 7 of 7: chorismate synthase (EC 4.2.3.5). Genes: aroC (ANI02nite_31040, A0A511XE39)
  5-O-(1-carboxyvinyl)-3-phosphoshikimate = chorismate + phosphate [RHEA:21020]

Pathway: chorismate biosynthesis (metabolic intermediate biosynthesis) in Acetobacter nitrogenifigens DSM 23921 = NBRC 105050.
